NAD biosynthesis in Bremerella volcania Pan97

Genome GCF_007748115.1 (Planctomycetota); 7 of 9 orthologous groups present.

- NadB, Aspartate oxidase (COG0029; EC 1.4.3.16): Pan97_RS08185 (WP_241676372.1, 545 aa)
- NadA, Quinolinate synthase (COG0379; EC 2.5.1.72): Pan97_RS01075 (WP_144969928.1, 378 aa)
- NadC, Nicotinate-nucleotide pyrophosphorylase (COG0157; EC 2.4.2.19): Pan97_RS10150 (WP_144972179.1, 307 aa)
- PncB, Nicotinate phosphoribosyltransferase (COG1488; EC 6.3.4.21): Pan97_RS13040 (WP_144973191.1, 490 aa)
- NadD, Nicotinate mononucleotide adenylyltransferase (COG1057; EC 2.7.7.18): Pan97_RS06705 (WP_144971347.1, 207 aa)
- NadE, NAD+ synthase (COG0171; EC 6.3.1.5): Pan97_RS15465 (WP_144974041.1, 672 aa)
- PncC, Nicotinamide mononucleotide deamidase (COG1546; EC 3.5.1.42): Pan97_RS15805 (WP_165698792.1, 393 aa), Pan97_RS24115 (WP_144977185.1, 387 aa)
Not found in this genome: NadR (COG1056), NadR3 (COG3172)
